Gut microbiome atlas model msp_0319: Chlorocyclohexane and chlorobenzene degradation
Organism: unclassified Clostridiales 5 (metagenomic species pangenome msp_0319)
6 reactions.
The model file names no subsystems; reactions are grouped by the subsystem or pathway that their identifiers have in BiGG, VMH, KEGG or MetaCyc, so a group may be only a fragment of its pathway.

1. 4-Carboxymethylenebut-2-en-4-olide lactonohydrolase (rxn02747), EC 3.1.1.45
   H2O + 4-Carboxymethylenebut-2-en-4-olide => H+ + Maleylacetate  (cytosol)

2. Chloroacetic acid halidohydrolase (rxn03599), EC 3.8.1.2, 3.8.1.3
   H2O + Chloroacetic acid <=> H+ + Cl- + Glycolate  (cytosol)

3. Protoanemonin lactonohydrolase (rxn03800), EC 3.1.1.45
   H2O + Protoanemonin => H+ + cis-Acetylacrylate  (cytosol)

4. rxn03801, EC 3.1.1.45
   H2O + cis-2-Chlorodienelactone => H+ + 2-Chloromaleylacetate  (cytosol)

5. 4-carboxymethylenebut-2-en-4-olide lactonohydrolase (rxn04650), EC 3.1.1.45
   H2O + 2,5-Dichloro-carboxymethylenebut-2-en-4-olide => H+ + 2,5-Dichloro-4-oxohex-2-enedioate  (cytosol)

6. 4-carboxymethylenebut-2-en-4-olide lactonohydrolase (rxn04653), EC 3.1.1.45
   H2O + trans-4-Carboxymethylenebut-2-en-4-olide => H+ + Maleylacetate  (cytosol)